A KEGG organism pathway
Organism: Pseudoxanthomonas spadix (Prokaryotes > Bacteria > other Gammaproteobacteria > Pseudoxanthomonas)
Genes are placed on KEGG's reference pathway by orthology. The organism may not use every step.

Genes:
* DSC_11375: putative resistance protein [K01779; EC 5.1.1.13]

Compounds on the reference map, across all species:
L-Serine; Viomycin; Bleomycin B2; Microcystin LR; Gramicidin S; Pristinamycin IA; Mycosubtilin; Tyrocidine; Fengycin; Surfactin; Lichenysin D; Iturin A; Bacillomycin D; Syringomycin; Bacitracin A; Aminomalonyl-[acp]; Colibactin

Name of this pathway: Nonribosomal peptide structures - Pseudoxanthomonas spadix
KEGG pathway psd01054
Class: Metabolism > Metabolism of terpenoids and polyketides
